7,8-dihydroneopterin triphosphate biosynthesis in Rahnella aquatilis CIP 78.65 = ATCC 33071

Class: Cofactor biosynthesis. Proteins placed by automatic annotation (unreviewed entries).

Sub-pathway: 7,8-dihydroneopterin triphosphate from GTP
Step 1 of 1: GTP cyclohydrolase I (EC 3.5.4.16). Genes: folE (Rahaq2_1471, H2IQP9)
  GTP + H2O = 7,8-dihydroneopterin 3'-triphosphate + formate + H(+) [RHEA:17473]
